Histidine metabolism in Amorphus coralli DSM 19760
Subsystem of EMBL GEMs Amorphus coralli DSM 19760, a genome-scale metabolic model of Amorphus coralli DSM 19760. It holds 11 reactions and 13 genes.
The model file names no subsystems; reactions are grouped by the subsystem or pathway that their identifiers have in BiGG, VMH, KEGG or MetaCyc, so a group may be only a fragment of its pathway.

1. Allantoate amidinohydrolase  reversible (ALLTAHr), EC 3.5.3.4
   Allantoate + H2O <-> (-)-Ureidoglycolate + Urea  (cytosol)
   Genes: WP_018699303.1

2. Histidinol-phosphatase (HISTP), EC 3.1.3.15
   H2O + L-Histidinol phosphate -> L-Histidinol + Phosphate  (cytosol)
   Genes: WP_018698943.1 or WP_018700658.1

3. Histidinol dehydrogenase (HISTD), EC 1.1.1.23
   H2O + L-Histidinol + 2 NAD+ -> 3 H+ + L-Histidine + 2 NADH  (cytosol)
   Genes: WP_018700367.1 or WP_018700484.1

4. N-Formyl-L-glutamate amidohydrolase (NFORGLUAH), EC 3.5.1.68
   H2O + N-Formyl-L-glutamate -> Formate + L-Glutamate + 2 H+  (cytosol)
   Genes: WP_018699032.1

5. Phosphoribosylpyrophosphate synthetase (PRPPS), EC 2.7.6.1
   ATP + Alpha-D-Ribose 5-phosphate <-> AMP + H+ + 5-Phospho-alpha-D-ribose 1-diphosphate  (cytosol)
   Genes: WP_018699424.1

6. ATP phosphoribosyltransferase (ATPPRT), EC 2.4.2.17
   ATP + 5-Phospho-alpha-D-ribose 1-diphosphate -> Diphosphate + 1-(5-Phosphoribosyl)-ATP  (cytosol)
   Genes: WP_018700045.1

7. Phosphoribosyl-ATP pyrophosphatase (PRATPP), EC 3.6.1.31
   H2O + 1-(5-Phosphoribosyl)-ATP -> H+ + Diphosphate + 1-(5-Phosphoribosyl)-AMP  (cytosol)
   Genes: WP_018698087.1 or WP_018700653.1

8. Phosphoribosyl-AMP cyclohydrolase (PRAMPC), EC 3.5.4.19
   H2O + 1-(5-Phosphoribosyl)-AMP -> 1-(5-Phosphoribosyl)-5-[(5-phosphoribosylamino)methylideneamino]imidazole-4-carboxamide  (cytosol)
   Genes: WP_018698087.1 or WP_018700653.1

9. 1-(5-phosphoribosyl)-5-[(5-phosphoribosylamino)methylideneamino)imidazole-4-carboxamide isomerase (PRMICI), EC 5.3.1.16
   1-(5-Phosphoribosyl)-5-[(5-phosphoribosylamino)methylideneamino]imidazole-4-carboxamide <-> 5-[(5-phospho-1-deoxyribulos-1-ylamino)methylideneamino]-1-(5-phosphoribosyl)imidazole-4-carboxamide  (cytosol)
   Genes: WP_018700655.1

10. Imidazole-glycerol-3-phosphate synthase (IG3PS), EC 4.1.3.-
   L-Glutamine + 5-[(5-phospho-1-deoxyribulos-1-ylamino)methylideneamino]-1-(5-phosphoribosyl)imidazole-4-carboxamide -> 5-Amino-1-(5-Phospho-D-ribosyl)imidazole-4-carboxamide + D-erythro-1-(Imidazol-4-yl)glycerol 3-phosphate + L-Glutamate + H+  (cytosol)
   Genes: WP_018700654.1 and WP_018700656.1

11. Imidazoleglycerol-phosphate dehydratase (IGPDH), EC 4.2.1.19
   D-erythro-1-(Imidazol-4-yl)glycerol 3-phosphate -> H2O + 3-(Imidazol-4-yl)-2-oxopropyl phosphate  (cytosol)
   Genes: WP_018700658.1

Genes: WP_018699303.1, WP_018700045.1, WP_018700367.1, WP_018700484.1, WP_018698943.1, WP_018700658.1, WP_018700654.1, WP_018700656.1, WP_018699032.1, WP_018698087.1, WP_018700653.1, WP_018700655.1, WP_018699424.1